Lipid metabolism > lipid degradation > sphingolipid degradation
Oryza brachyantha, MapMan bin assignment (PLAZA 5.0)

Identifier: 5.7.5
Parent bin: Lipid metabolism > lipid degradation
Child terms with annotated genes: Lipid metabolism > lipid degradation > sphingolipid degradation > glucosylceramidase (GCD) (4); Lipid metabolism > lipid degradation > sphingolipid degradation > ceramidase activities (3); Lipid metabolism > lipid degradation > sphingolipid degradation > sphingosine kinase (2); Lipid metabolism > lipid degradation > sphingolipid degradation > sphingosine-1-phosphate lyase (1)

Lipid metabolism > lipid degradation > sphingolipid degradation > glucosylceramidase (GCD) (4):
LOC102706789, LOC102719405, LOC102720741, OB08G10930

Lipid metabolism > lipid degradation > sphingolipid degradation > ceramidase activities (3):
LOC102715249, LOC102722197, OB01G17020

Lipid metabolism > lipid degradation > sphingolipid degradation > sphingosine kinase (2):
- OB01G42020
- LOC102702113 (sphingosine kinase 1)

Lipid metabolism > lipid degradation > sphingolipid degradation > sphingosine-1-phosphate lyase (1):
- LOC102700932 (sphingosine-1-phosphate lyase)
